Mismatch repair - Paenibacillus mucilaginosus KNP414
KEGG pathway pms03430
Organism: Paenibacillus mucilaginosus KNP414 (Prokaryotes > Bacteria > Bacilli > Paenibacillus)
Genes are placed on KEGG's reference pathway by orthology. The organism may not use every step.
Class: Genetic Information Processing > Replication and repair

DNA mismatch repair (MMR) is a highly conserved biological pathway that plays a key role in maintaining genomic stability. MMR corrects DNA mismatches generated during DNA replication, thereby preventing mutations from becoming permanent in dividing cells. MMR also suppresses homologous recombination and was recently shown to play a role in DNA damage signaling. Defects in MMR are associated with genome-wide instability, predisposition to certain types of cancer including HNPCC, resistance to certain chemotherapeutic agents, and abnormalities in meiosis and sterility in mammalian systems. The Escherichia coli MMR pathway has been extensively studied and is well characterized. In E. coli, the mismatch-activated MutS-MutL-ATP complex licenses MutH to incise the nearest unmethylated GATC sequence. UvrD and an exonuclease generate a gap. This gap is filled by pol III and DNA ligase. The GATC sites are then methylated by Dam. Several human MMR proteins have been identified based on their homology to E. coli MMR proteins. These include human homologs of MutS and MutL. Although E. coli MutS and MutL proteins are homodimers, human MutS and MutL homologs are heterodimers. The role of hemimethylated dGATC sites as a signal for strand discrimination is not conserved from E. coli to human. Human MMR is presumed to be nick-directed in vivo, and is thought to discriminate daughter and template strands using a strand-specific nick.

Genes
* KNP414_02894: DNA mismatch repair protein [K03555]
* KNP414_04797: DNA mismatch repair protein MutS domain protein [K07456]
* KNP414_06809: recombination and DNA strand exchange inhibitor protein [K07456]
* KNP414_02896: DNA mismatch repair protein [K03572]
* KNP414_00023: ATP-dependent DNA helicase replicase [K03657; EC 5.6.2.4]
* pcrA (KNP414_00174): PcrA [K03657; EC 5.6.2.4]
* KNP414_03027: UvrD/Rep helicase family protein [K03657; EC 5.6.2.4]
* KNP414_05676: UvrD/REP helicase [K03657; EC 5.6.2.4]
* KNP414_05208: UvrD/REP helicase [K03657; EC 5.6.2.4]
* KNP414_02678: exodeoxyribonuclease VII large subunit [K03601; EC 3.1.11.6]
* xseB (KNP414_02679): XseB [K03602; EC 3.1.11.6]
* KNP414_06404: YrvE [K07462; EC 3.1.-.-]
* KNP414_07956: single-strand binding protein [K03111]
* KNP414_01272: DNA polymerase III DnaE [K02337; EC 2.7.7.7]
* polC (KNP414_05776): PolC [K03763; EC 2.7.7.7]
* dnaN (KNP414_00002): DnaN [K02338; EC 2.7.7.7]
* KNP414_05315: DNA polymerase III, beta subunit [K02338; EC 2.7.7.7]
* KNP414_07638: DNA polymerase III [K02343; EC 2.7.7.7]
* KNP414_04163: DNA polymerase III subunit delta [K02340; EC 2.7.7.7]
* KNP414_07624: DNA polymerase III subunit delta' [K02341; EC 2.7.7.7]
* KNP414_01623: DNA polymerase III, epsilon subunit [K02342; EC 2.7.7.7]
* ligA (KNP414_00175): LigA [K01972; EC 6.5.1.2]
